Valine, leucine and isoleucine degradation in Bipolaris sorokiniana
Subsystem of Bipolaris_sorokiniana_COBRApy_compatible (JorgeAEP/JorgeEspejel_MasterThesis), a genome-scale metabolic model of Bipolaris sorokiniana. It holds 38 reactions and 63 genes.

1. L-leucine:2-oxoglutarate aminotransferase, EC 2.6.1.6, 2.6.1.42, 2.6.1.67
   2-Oxoglutarate + L-Leucine <=> L-Glutamate + 4-Methyl-2-oxopentanoate  (system)
   Genes: COCSADRAFT_122992 or COCSADRAFT_247825
   Note: Included by getKEGGModelForOrganism (using HMMs)

2. L-valine:2-oxoglutarate aminotransferase, EC 2.6.1.6, 2.6.1.42
   2-Oxoglutarate + L-Valine <=> L-Glutamate + 3-Methyl-2-oxobutanoic acid  (system)
   Genes: COCSADRAFT_122992 or COCSADRAFT_247825
   Note: Included by getKEGGModelForOrganism (using HMMs)

3. L-isoleucine:2-oxoglutarate aminotransferase, EC 2.6.1.42
   2-Oxoglutarate + L-Isoleucine <=> L-Glutamate + (S)-3-Methyl-2-oxopentanoic acid  (system)
   Genes: COCSADRAFT_122992 or COCSADRAFT_247825
   Note: Included by getKEGGModelForOrganism (using HMMs)

4. L-3-amino-isobutanoate:2-oxoglutarate aminotransferase, EC 2.6.1.22
   2-Oxoglutarate + L-3-Aminoisobutanoate <=> L-Glutamate + (S)-Methylmalonate semialdehyde  (system)
   Genes: COCSADRAFT_102091
   Note: Included by getKEGGModelForOrganism (using HMMs)

5. (S)-methylmalonate semialdehyde:NAD+ oxidoreductase, EC 1.2.1.3
   H2O + NAD+ + (S)-Methylmalonate semialdehyde <=> NADH + H+ + Methylmalonate  (system)
   Genes: COCSADRAFT_28936 or COCSADRAFT_159481 or COCSADRAFT_183174 or COCSADRAFT_131194 or COCSADRAFT_39894 or COCSADRAFT_126205 or COCSADRAFT_106262 or COCSADRAFT_151909 or COCSADRAFT_351678
   Note: Included by getKEGGModelForOrganism (using HMMs)

6. methylmalonate:CoA ligase (AMP-forming), EC 6.2.1.-
   ATP + CoA + Methylmalonate <=> Diphosphate + AMP + (R)-Methylmalonyl-CoA  (system)
   Genes: COCSADRAFT_354229 or COCSADRAFT_185890 or COCSADRAFT_25491
   Note: Included by getKEGGModelForOrganism (using HMMs)

7. (S)-methylmalonate semialdehyde:oxygen oxidoreductase, EC 1.2.3.1
   Hydrogen peroxide + Methylmalonate <=> H2O + Oxygen + (S)-Methylmalonate semialdehyde  (system)
   Genes: COCSADRAFT_105648 or COCSADRAFT_172265
   Note: Included by getKEGGModelForOrganism (using HMMs)

8. 3-hydroxy-2-methylpropanoate:NAD+ oxidoreductase, EC 1.1.1.31
   NAD+ + (S)-3-Hydroxyisobutyrate <=> NADH + H+ + (S)-Methylmalonate semialdehyde  (system)
   Genes: COCSADRAFT_132068 or COCSADRAFT_114914 or COCSADRAFT_168276 or COCSADRAFT_217719
   Note: Included by getKEGGModelForOrganism (using HMMs)

9. L-isoleucine:oxygen oxidoreductase (deaminating), EC 1.4.3.2
   H2O + Oxygen + L-Isoleucine <=> Ammonia + Hydrogen peroxide + (S)-3-Methyl-2-oxopentanoic acid  (system)
   Genes: COCSADRAFT_94107 or COCSADRAFT_36991
   Note: Included by getKEGGModelForOrganism (using HMMs)

10. rxn07434, EC 1.2.4.4
   Thiamin diphosphate + (S)-3-Methyl-2-oxopentanoic acid => CO2 + 2-Methyl-1-hydroxybutyl-ThPP  (system)
   Genes: COCSADRAFT_196046 or COCSADRAFT_142789
   Note: Included by getKEGGModelForOrganism (using HMMs)

11. rxn07435, EC 1.2.4.4
   Enzyme N6-(lipoyl)lysine + 2-Methyl-1-hydroxybutyl-ThPP <=> Thiamin diphosphate + [Dihydrolipoyllysine-residue (2-methylpropanoyl)transferase] S-(2-methylbutanoyl)dihydrolipoyllysine  (system)
   Genes: COCSADRAFT_196046 or COCSADRAFT_142789
   Note: Included by getKEGGModelForOrganism (using HMMs)

12. rxn07430, EC 1.2.4.4
   Thiamin diphosphate + 3-Methyl-2-oxobutanoic acid => CO2 + 2-Methyl-1-hydroxypropyl-ThPP  (system)
   Genes: COCSADRAFT_196046 or COCSADRAFT_142789
   Note: Included by getKEGGModelForOrganism (using HMMs)

13. rxn07431, EC 1.2.4.4
   Enzyme N6-(lipoyl)lysine + 2-Methyl-1-hydroxypropyl-ThPP => Thiamin diphosphate + [Dihydrolipoyllysine-residue (2-methylpropanoyl)transferase] S-(2-methylpropanoyl)dihydrolipoyllysine  (system)
   Genes: COCSADRAFT_196046 or COCSADRAFT_142789
   Note: Included by getKEGGModelForOrganism (using HMMs)

14. rxn07432, EC 1.2.4.4
   Thiamin diphosphate + 4-Methyl-2-oxopentanoate <=> CO2 + 3-Methyl-1-hydroxybutyl-ThPP  (system)
   Genes: COCSADRAFT_196046 or COCSADRAFT_142789
   Note: Included by getKEGGModelForOrganism (using HMMs)

15. rxn07433, EC 1.2.4.4
   Enzyme N6-(lipoyl)lysine + 3-Methyl-1-hydroxybutyl-ThPP <=> Thiamin diphosphate + [Dihydrolipoyllysine-residue (2-methylpropanoyl)transferase] S-(3-methylbutanoyl)dihydrolipoyllysine  (system)
   Genes: COCSADRAFT_196046 or COCSADRAFT_142789
   Note: Included by getKEGGModelForOrganism (using HMMs)

16. 3-methylbutanoyl-CoA:enzyme N6-(dihydrolipoyl)lysine S-(3-methylbutanoyl)transferase, EC 2.3.1.168
   3-Methylbutanoyl-CoA + Enzyme N6-(dihydrolipoyl)lysine <=> CoA + [Dihydrolipoyllysine-residue (2-methylpropanoyl)transferase] S-(3-methylbutanoyl)dihydrolipoyllysine  (system)
   Genes: COCSADRAFT_95933
   Note: Included by getKEGGModelForOrganism (using HMMs)

17. 2-methylpropanoyl-CoA:enzyme N6-(dihydrolipoyl)lysine S-(2-methylpropanoyl)transferase, EC 2.3.1.168
   2-Methylpropanoyl-CoA + Enzyme N6-(dihydrolipoyl)lysine <=> CoA + [Dihydrolipoyllysine-residue (2-methylpropanoyl)transferase] S-(2-methylpropanoyl)dihydrolipoyllysine  (system)
   Genes: COCSADRAFT_95933
   Note: Included by getKEGGModelForOrganism (using HMMs)

18. (S)-2-methylbutanoyl-CoA:enzyme N6-(dihydrolipoyl)lysine S-(2-methylbutanoyl)transferase, EC 2.3.1.168
   Enzyme N6-(dihydrolipoyl)lysine + (S)-2-Methylbutanoyl-CoA <=> CoA + [Dihydrolipoyllysine-residue (2-methylpropanoyl)transferase] S-(2-methylbutanoyl)dihydrolipoyllysine  (system)
   Genes: COCSADRAFT_95933
   Note: Included by getKEGGModelForOrganism (using HMMs)

19. (S)-3-hydroxy-3-methylglutaryl-CoA acetoacetate-lyase (acetyl-CoA-forming), EC 4.1.3.4
   (S)-3-Hydroxy-3-methylglutaryl-CoA <=> Acetyl-CoA + Acetoacetate  (system)
   Genes: COCSADRAFT_177087
   Note: Included by getKEGGModelForOrganism (using HMMs)

20. acetyl-CoA:acetyl-CoA C-acetyltransferase, EC 2.3.1.9, 2.3.1.16
   2 Acetyl-CoA <=> CoA + Acetoacetyl-CoA  (system)
   Genes: COCSADRAFT_38201 or COCSADRAFT_32931 or COCSADRAFT_37728 or COCSADRAFT_39866 or COCSADRAFT_133237 or COCSADRAFT_120981
   Note: Included by getKEGGModelForOrganism (using HMMs)

21. succinyl-CoA:acetoacetate CoA-transferase, EC 2.8.3.5
   Succinyl-CoA + Acetoacetate <=> Succinate + Acetoacetyl-CoA  (system)
   Genes: COCSADRAFT_85487 or COCSADRAFT_200493 or COCSADRAFT_197723
   Note: Included by getKEGGModelForOrganism (using HMMs)

22. acetoacetate:CoA ligase (AMP-forming), EC 6.2.1.16
   ATP + CoA + Acetoacetate <=> Diphosphate + AMP + Acetoacetyl-CoA  (system)
   Genes: COCSADRAFT_76167 or COCSADRAFT_135738 or COCSADRAFT_89087
   Note: Included by getKEGGModelForOrganism (using HMMs)

23. acetyl-CoA:acetoacetyl-CoA C-acetyltransferase (thioester-hydrolysing, carboxymethyl-forming), EC 2.3.3.10
   CoA + (S)-3-Hydroxy-3-methylglutaryl-CoA <=> H2O + Acetyl-CoA + Acetoacetyl-CoA  (system)
   Genes: COCSADRAFT_123923
   Note: Included by getKEGGModelForOrganism (using HMMs)

24. acetyl-CoA:propanoyl-CoA 2-C-acetyltransferase;, EC 2.3.1.9, 2.3.1.16
   Acetyl-CoA + Propanoyl-CoA <=> CoA + 2-Methylacetoacetyl-CoA  (system)
   Genes: COCSADRAFT_38201 or COCSADRAFT_32931 or COCSADRAFT_37728 or COCSADRAFT_39866 or COCSADRAFT_133237 or COCSADRAFT_120981
   Note: Included by getKEGGModelForOrganism (using HMMs)

25. (2S,3S)-3-hydroxy-2-methylbutanoyl-CoA:NAD+ oxidoreductase, EC 1.1.1.35, 1.1.1.178
   NAD+ + (2S,3S)-3-Hydroxy-2-methylbutanoyl-CoA <=> NADH + H+ + 2-Methylacetoacetyl-CoA  (system)
   Genes: COCSADRAFT_149660 or COCSADRAFT_202813 or COCSADRAFT_280891
   Note: Included by getKEGGModelForOrganism (using HMMs)

26. (R)-3-amino-2-methylpropanoate:pyruvate aminotransferase, EC 2.6.1.40
   Pyruvate + (R)-3-Amino-2-methylpropanoate <=> L-Alanine + 2-Methyl-3-oxopropanoate  (system)
   Genes: COCSADRAFT_195071 or COCSADRAFT_88200 or COCSADRAFT_32860 or COCSADRAFT_296419
   Note: Included by getKEGGModelForOrganism (using HMMs)

27. 2-methyl-3-oxopropanoate:NAD+ oxidoreductase (CoA-propanoylating), EC 1.2.1.27
   NAD+ + CoA + 2-Methyl-3-oxopropanoate => NADH + CO2 + H+ + Propanoyl-CoA  (system)
   Genes: COCSADRAFT_93035
   Note: Included by getKEGGModelForOrganism (using HMMs)

28. propanoyl-CoA:carbon-dioxide ligase (ADP-forming), EC 6.4.1.3
   ATP + Propanoyl-CoA + HCO3- <=> ADP + Orthophosphate + (S)-Methylmalonyl-CoA  (system)
   Genes: COCSADRAFT_91374 or COCSADRAFT_144039 or COCSADRAFT_38783 or XP_007703726.1 or COCSADRAFT_117666
   Note: Included by getKEGGModelForOrganism (using HMMs)

29. (S)-3-hydroxy-3-methylglutaryl-CoA hydro-lyase (trans-3-methylglutaconyl-CoA-forming), EC 4.2.1.18
   (S)-3-Hydroxy-3-methylglutaryl-CoA <=> H2O + 3-Methylglutaconyl-CoA  (system)
   Genes: COCSADRAFT_23266
   Note: Included by getKEGGModelForOrganism (using HMMs)

30. 3-methylcrotonoyl-CoA:carbon-dioxide ligase (ADP-forming), EC 6.4.1.4
   ATP + HCO3- + 3-Methylcrotonyl-CoA <=> ADP + Orthophosphate + 3-Methylglutaconyl-CoA  (system)
   Genes: COCSADRAFT_144039 or XP_007703726.1
   Note: Included by getKEGGModelForOrganism (using HMMs)

31. 2-methylpropanoyl-CoA:(acceptor) 2,3-oxidoreductase, EC 1.3.8.1, 1.3.8.5, 1.3.8.7, 1.3.99.-
   Acceptor + 2-Methylpropanoyl-CoA <=> Reduced acceptor + 2-Methylprop-2-enoyl-CoA  (system)
   Genes: COCSADRAFT_40781 or COCSADRAFT_198016 or COCSADRAFT_156891 or COCSADRAFT_137194 or COCSADRAFT_32157
   Note: Included by getKEGGModelForOrganism (using HMMs)

32. (S)-2-methylbutanoyl-CoA:acceptor 2,3-oxidoreductase, EC 1.3.8.1, 1.3.8.5, 1.3.8.7
   Acceptor + (S)-2-Methylbutanoyl-CoA <=> Reduced acceptor + 2-Methylbut-2-enoyl-CoA  (system)
   Genes: COCSADRAFT_40781 or COCSADRAFT_198016 or COCSADRAFT_156891 or COCSADRAFT_137194 or COCSADRAFT_32157
   Note: Included by getKEGGModelForOrganism (using HMMs)

33. (2S,3S)-3-hydroxy-2-methylbutanoyl-CoA hydro-liase, EC 4.2.1.17
   (2S,3S)-3-Hydroxy-2-methylbutanoyl-CoA <=> H2O + 2-Methylbut-2-enoyl-CoA  (system)
   Genes: COCSADRAFT_149660 or COCSADRAFT_149743 or COCSADRAFT_124853
   Note: Included by getKEGGModelForOrganism (using HMMs)

34. (S)-3-hydroxyisobutyryl-CoA hydro-lyase, EC 4.2.1.17
   H2O + 2-Methylprop-2-enoyl-CoA <=> (S)-3-Hydroxyisobutyryl-CoA  (system)
   Genes: COCSADRAFT_149660 or COCSADRAFT_149743 or COCSADRAFT_124853
   Note: Included by getKEGGModelForOrganism (using HMMs)

35. (S)-3-hydroxyisobutyryl-CoA hydrolase, EC 3.1.2.4
   H2O + (S)-3-Hydroxyisobutyryl-CoA <=> CoA + (S)-3-Hydroxyisobutyrate  (system)
   Genes: COCSADRAFT_36400
   Note: Included by getKEGGModelForOrganism (using HMMs)

36. 3-methylbutanoyl-CoA:electron-transfer flavoprotein 2,3-oxidoreductase, EC 1.3.8.4, 1.3.8.7
   FAD + 3-Methylbutanoyl-CoA <=> FADH2 + 3-Methylcrotonyl-CoA  (system)
   Genes: COCSADRAFT_198016 or COCSADRAFT_156891 or COCSADRAFT_137194 or COCSADRAFT_32157
   Note: Included by getKEGGModelForOrganism (using HMMs)

37. 3-hydroxyisovaleryl-CoA hydro-lyase, EC 4.2.1.17
   3-Hydroxyisovaleryl-CoA <=> H2O + 3-Methylcrotonyl-CoA  (system)
   Genes: COCSADRAFT_149660 or COCSADRAFT_149743 or COCSADRAFT_124853
   Note: Included by getKEGGModelForOrganism (using HMMs)

38. enzyme N6-(dihydrolipoyl)lysine:NAD+ oxidoreductase, EC 1.8.1.4
   NAD+ + Enzyme N6-(dihydrolipoyl)lysine <=> NADH + H+ + Enzyme N6-(lipoyl)lysine  (system)
   Genes: COCSADRAFT_197988
   Note: Included by getKEGGModelForOrganism (using HMMs)